Organism: Simplicispira suum. Proteins placed by automatic annotation (unreviewed entries).

Sub-pathway: succinyl-CoA from propanoyl-CoA
Step 1 of 3: propionyl-CoA carboxylase (EC 6.4.1.3). Genes: C6571_16605 (A0A2S0N3G6)
  propanoyl-CoA + hydrogencarbonate + ATP = (S)-methylmalonyl-CoA + ADP + phosphate + H(+) [RHEA:23720]

Pathway: propanoyl-CoA degradation (metabolic intermediate metabolism) in Simplicispira suum.
